A KEGG organism pathway
Organism: Heyndrickxia coagulans 2-6 (Prokaryotes > Bacteria > Bacilli > Heyndrickxia)
The steps and any description are KEGG's general ones. This genome's genes are matched to them by orthology.

Reaction sequence 1 (genes listed for only part of it):
1) Phosphoenolpyruvate => (2R)-O-Phospho-3-sulfolactate. (2R)-O-Phospho-3-sulfolactate <=> Sulfite + Phosphoenolpyruvate (R07476, EC 4.4.1.19). Catalysed by phosphosulfolactate synthase: yitD (BCO26_1398).
2) (2R)-O-Phospho-3-sulfolactate => (2R)-3-Sulfolactate. (2R)-O-Phospho-3-sulfolactate + H2O <=> (2R)-3-Sulfolactate + Orthophosphate (R05789, EC 3.1.3.71). Catalysed by 2-phosphosulfolactate phosphatase: yitC (BCO26_1399).
3) (2R)-3-Sulfolactate => 3-Sulfopyruvate. (2R)-3-Sulfolactate + NAD+ <=> 3-Sulfopyruvate + NADH + H+ (R07136, EC 1.1.1.37). Catalysed by malate dehydrogenase: BCO26_1962.
4) 3-Sulfopyruvate => Sulfoacetaldehyde. Reaction R05774. No gene is listed for this step.
5) Sulfoacetaldehyde => Coenzyme M. Reaction R09153. No gene is listed for this step.

Reaction sequence 2 (genes listed for only part of it):
1) D-Ribulose 5-phosphate + Formaldehyde => D-arabino-Hex-3-ulose 6-phosphate. Reaction R05338. No gene is listed for this step.
2) D-arabino-Hex-3-ulose 6-phosphate <=> D-Fructose 6-phosphate (R05339, EC 5.3.1.27). Catalysed by 6-phospho-3-hexuloisomerase: BCO26_0268, BCO26_0583.
3) D-Fructose 6-phosphate => D-Fructose 1,6-bisphosphate. ATP + D-Fructose 6-phosphate <=> ADP + D-Fructose 1,6-bisphosphate (R00756, EC 2.7.1.11). Catalysed by 6-phosphofructokinase 1: BCO26_1968.
4) D-Fructose 1,6-bisphosphate <=> D-Glyceraldehyde 3-phosphate. D-Fructose 1,6-bisphosphate <=> Glycerone phosphate + D-Glyceraldehyde 3-phosphate (R01068, EC 4.1.2.13). Catalysed by fructose-bisphosphate aldolase, class I: BCO26_2530; fructose-bisphosphate aldolase, class II: BCO26_2820.

Further reactions:
  Glycine => L-Serine. 5,10-Methylenetetrahydrofolate + Glycine + H2O <=> Tetrahydrofolate + L-Serine (R00945, EC 2.1.2.1). Catalysed by glycine hydroxymethyltransferase: BCO26_2802.
  2-Phospho-D-glycerate <=> Phosphoenolpyruvate. 2-Phospho-D-glycerate <=> Phosphoenolpyruvate + H2O (R00658, EC 4.2.1.11). Catalysed by enolase 1/2/3: BCO26_2235.
  Phosphoenolpyruvate => Oxaloacetate. Orthophosphate + Oxaloacetate <=> H2O + Phosphoenolpyruvate + CO2 (R00345, EC 4.1.1.31). Catalysed by phosphoenolpyruvate carboxylase: BCO26_0529.
  Oxaloacetate => (S)-Malate. (S)-Malate + NAD+ <=> Oxaloacetate + NADH + H+ (R00342, EC 1.1.1.37). Catalysed by malate dehydrogenase: BCO26_1962.
  Acetate <=> Acetyl phosphate. ATP + Acetate <=> ADP + Acetyl phosphate (R00315, EC 2.7.2.1). Catalysed by acetate kinase: BCO26_0892, BCO26_1984.
  Acetyl phosphate <=> Acetyl-CoA. Acetyl-CoA + Orthophosphate <=> CoA + Acetyl phosphate (R00230, EC 2.3.1.8). Catalysed by phosphate acetyltransferase: eutD (BCO26_2850).
  Acetate <=> Acetyl-CoA. ATP + Acetate + CoA <=> AMP + Diphosphate + Acetyl-CoA (R00235, EC 6.2.1.1). Catalysed by acetyl-CoA synthetase: BCO26_1992, acsA (BCO26_2022).
  D-Fructose 1,6-bisphosphate => D-Fructose 6-phosphate. D-Fructose 1,6-bisphosphate + H2O <=> D-Fructose 6-phosphate + Orthophosphate (R00762, EC 3.1.3.11). Catalysed by fructose-1,6-bisphosphatase II: glpX (BCO26_2817).
  3-Phospho-D-glycerate => 3-Phosphonooxypyruvate. 3-Phospho-D-glycerate + NAD+ <=> 3-Phosphonooxypyruvate + NADH + H+ (R01513, EC 1.1.1.95). Catalysed by D-3-phosphoglycerate dehydrogenase / 2-oxoglutarate reductase: BCO26_2357.
  L-Serine => 5,10-Methylenetetrahydromethanopterin. L-Serine + 5,6,7,8-Tetrahydromethanopterin <=> 5,10-Methylenetetrahydromethanopterin + Glycine + H2O (R09099, EC 2.1.2.1). Catalysed by glycine hydroxymethyltransferase: BCO26_2802.
  2-Phospho-D-glycerate <=> 3-Phospho-D-glycerate (R01518, EC 5.4.2.12). Catalysed by 2,3-bisphosphoglycerate-independent phosphoglycerate mutase: BCO26_2237.
  Formate => CO2. Formate + NAD+ <=> H+ + CO2 + NADH (R00519, EC 1.17.1.9). Catalysed by formate dehydrogenase major subunit: yrhE (BCO26_2008), yjgC (BCO26_2247).
  S-(Hydroxymethyl)glutathione => S-Formylglutathione. S-(Hydroxymethyl)glutathione + NAD+ <=> S-Formylglutathione + NADH + H+ (R06983, EC 1.1.1.284). Catalysed by S-(hydroxymethyl)glutathione dehydrogenase / alcohol dehydrogenase: BCO26_0370, adhB (BCO26_1901).

Name of this pathway: Methane metabolism - Heyndrickxia coagulans 2-6
KEGG pathway bck00680
Class: Metabolism > Energy metabolism
